MapMan bin: Lipid metabolism > lipid degradation > sphingolipid degradation
Species: Medicago truncatula
Database: MapMan bin assignment (PLAZA 5.0)
Identifier: 5.7.5
Parent bin: Lipid metabolism > lipid degradation
Child terms with annotated genes: Lipid metabolism > lipid degradation > sphingolipid degradation > glucosylceramidase (GCD) (2); Lipid metabolism > lipid degradation > sphingolipid degradation > ceramidase activities (6); Lipid metabolism > lipid degradation > sphingolipid degradation > sphingosine kinase (1); Lipid metabolism > lipid degradation > sphingolipid degradation > sphingosine-1-phosphate lyase (1)

Lipid metabolism > lipid degradation > sphingolipid degradation > glucosylceramidase (GCD) (2):
- Medtr4g134760
- Medtr1g072720

Lipid metabolism > lipid degradation > sphingolipid degradation > ceramidase activities (6):
Medtr2g019450, Medtr2g025540, Medtr3g061720, Medtr3g079190, Medtr4g133000, Medtr5g096890

Lipid metabolism > lipid degradation > sphingolipid degradation > sphingosine kinase (1):
Medtr2g011820

Lipid metabolism > lipid degradation > sphingolipid degradation > sphingosine-1-phosphate lyase (1):
- Medtr7g022310
